Ubiquinone and other terpenoid-quinone biosynthesis - Agrobacterium fabrum
KEGG pathway atu00130
Organism: Agrobacterium fabrum (Prokaryotes > Bacteria > Alphaproteobacteria > Agrobacterium)
Genes are placed on KEGG's reference pathway by orthology. The organism may not use every step.
Class: Metabolism > Metabolism of cofactors and vitamins

Ubiquinone (UQ), also called coenzyme Q, and plastoquinone (PQ) are electron carriers in oxidative phosphorylation and photosynthesis, respectively. The quinoid nucleus of ubiquinone is derived from the shikimate pathway; 4-hydroxybenzoate is directly formed from chorismate in bacteria, while it can be formed from either chorismate or tyrosine in yeast. The following biosynthesis of terpenoid moiety involves reactions of prenylation, decarboxylation, and three hydroxylations alternating with three methylations. The order of these reactions are somewhat different between bacteria and yeast. Phylloquinone (vitamin K1), menaquinone (vitamin K2), and tocopherol (vitamin E) are fat-soluble vitamins. Phylloquinone is a compound present in all photosynthetic plants serving as a cofactor for photosystem I-mediated electron transport. Menaquinone is an obligatory component of the electron-transfer pathway in bacteria.

Ubiquinone biosynthesis, prokaryotes, chorismate (+ polyprenyl-PP) => ubiquinol (module M00117, partly present)
(1) Chorismate <=> 4-Hydroxybenzoate. Reaction R01302. No gene is listed for this step.
(2) 4-Hydroxybenzoate + all-trans-Polyprenyl diphosphate => 4-Hydroxy-3-polyprenylbenzoate. all-trans-Polyprenyl diphosphate + 4-Hydroxybenzoate <=> 4-Hydroxy-3-polyprenylbenzoate + Diphosphate (R05000, EC 2.5.1.39). Catalysed by 4-hydroxybenzoate polyprenyltransferase: ubiA (Atu0651).
(3) 4-Hydroxy-3-polyprenylbenzoate => 2-Polyprenylphenol. 2-Polyprenylphenol + CO2 <=> 4-Hydroxy-3-polyprenylbenzoate (R04985, EC 4.1.1.98). Catalysed by 4-hydroxy-3-polyprenylbenzoate decarboxylase: Atu4394; flavin prenyltransferase: Atu4393.
(4) 2-Polyprenylphenol => 2-Polyprenyl-6-hydroxyphenol. Reaction R08768. No gene is listed for this step.
(5) 2-Polyprenyl-6-hydroxyphenol => 2-Polyprenyl-6-methoxyphenol. 2-Polyprenyl-6-hydroxyphenol + S-Adenosyl-L-methionine <=> 2-Polyprenyl-6-methoxyphenol + S-Adenosyl-L-homocysteine (R08769, EC 2.1.1.222). Catalysed by 2-polyprenyl-6-hydroxyphenyl methylase / 3-demethylubiquinone-9 3-methyltransferase: ubiG (Atu3508).
(6) 2-Polyprenyl-6-methoxyphenol => 2-Methoxy-6-all-trans-polyprenyl-1,4-benzoquinol. 2-Polyprenyl-6-methoxyphenol + Oxygen <=> 2-Methoxy-6-all-trans-polyprenyl-1,4-benzoquinol + H2O (R12658, EC 1.14.13.-). Catalysed by 2-octaprenyl-6-methoxyphenol hydroxylase: Atu2755, ubiH (Atu1794).
(7) 2-Methoxy-6-all-trans-polyprenyl-1,4-benzoquinol => 5-Methoxy-2-methyl-3-(all-trans-polyprenyl)benzene-1,4-diol. S-Adenosyl-L-methionine + 2-Methoxy-6-all-trans-polyprenyl-1,4-benzoquinol <=> S-Adenosyl-L-homocysteine + 5-Methoxy-2-methyl-3-(all-trans-polyprenyl)benzene-1,4-diol (R09737, EC 2.1.1.201). Catalysed by demethylmenaquinone methyltransferase / 2-methoxy-6-polyprenyl-1,4-benzoquinol methylase: ubiE (Atu0320).
(8) 5-Methoxy-2-methyl-3-(all-trans-polyprenyl)benzene-1,4-diol => 3-Demethylubiquinol. Reaction R12067. No gene is listed for this step.
(9) 3-Demethylubiquinol => Ubiquinol. S-Adenosyl-L-methionine + 3-Demethylubiquinol <=> S-Adenosyl-L-homocysteine + Ubiquinol (R12657, EC 2.1.1.64). Catalysed by 2-polyprenyl-6-hydroxyphenyl methylase / 3-demethylubiquinone-9 3-methyltransferase: ubiG.

Further reactions
- Demethylmenaquinol => Menaquinol. Demethylmenaquinol + S-Adenosyl-L-methionine <=> Menaquinol + S-Adenosyl-L-homocysteine (R09736, EC 2.1.1.163). Catalysed by demethylmenaquinone methyltransferase / 2-methoxy-6-polyprenyl-1,4-benzoquinol methylase: ubiE.
- Phylloquinone => Phylloquinol. Phylloquinone + NADH + H+ <=> Phylloquinol + NAD+ (R03816, EC 1.6.5.2). Catalysed by NAD(P)H dehydrogenase (quinone): wrbA (Atu1728).
- Menaquinone => Menaquinol. Menaquinone + H+ + NADH <=> Menaquinol + NAD+ (R02964, EC 1.6.5.2). Catalysed by NAD(P)H dehydrogenase (quinone): wrbA.
- 3-(4-Hydroxyphenyl)pyruvate => Homogentisate. 3-(4-Hydroxyphenyl)pyruvate + Oxygen <=> Homogentisate + CO2 (R02521, EC 1.13.11.27). Catalysed by 4-hydroxyphenylpyruvate dioxygenase: Atu4529.
- 2-Polyprenyl-6-methoxyphenol + Oxygen <=> 2-Polyprenyl-6-methoxy-1,4-benzoquinone + H2O (R08773, EC 1.14.13.-). Catalysed by 2-octaprenyl-6-methoxyphenol hydroxylase: Atu2755, ubiH.
- 2-Polyprenyl-6-methoxy-1,4-benzoquinone + S-Adenosyl-L-methionine <=> 2-Polyprenyl-3-methyl-6-methoxy-1,4-benzoquinone + S-Adenosyl-L-homocysteine (R08774). Catalysed by demethylmenaquinone methyltransferase / 2-methoxy-6-polyprenyl-1,4-benzoquinol methylase: ubiE.
